Pathway: Nucleotide excision repair - Azotobacter chroococcum
KEGG pathway acx03420
Organism: Azotobacter chroococcum (Prokaryotes > Bacteria > other Gammaproteobacteria > Azotobacter)
The steps and any description are KEGG's general ones. This genome's genes are matched to them by orthology.
Class: Genetic Information Processing > Replication and repair

## Genes
- mfd (Achr_28270): Transcription-repair-coupling factor [K03723; EC 5.6.2.4]
- uvrA (Achr_34790): UvrABC system protein [K03701]
- uvrB (Achr_24810): UvrABC system protein [K03702]
- uvrC (Achr_20090): UvrABC system protein [K03703]
